One subsystem of EMBL GEMs Sphingobacterium paucimobilis HER1398, a genome-scale metabolic model of Sphingobacterium paucimobilis HER1398: 11 reactions and 6 genes.
The model file names no subsystems; reactions are grouped by the subsystem or pathway that their identifiers have in BiGG, VMH, KEGG or MetaCyc, so a group may be only a fragment of its pathway.

reaction | equation | compartment | EC | gene rule | PMID
Arginase | L-Arginine + H2O -> Urea + L Ornithine | cytosol | 3.5.3.1 | WP_021070685.1 | -
Ornithine transaminase | 2-Oxoglutarate + L Ornithine -> L-Glutamate + L-Glutamate 5-semialdehyde | cytosol | 2.6.1.13 | - | -
Dihydroxy acid dehydratase  2 3 dihydroxy 3 methylpentanoate | (R)-2,3-Dihydroxy-3-methylpentanoate -> H2O + R 2 Oxo 3 methylpentanoate | cytosol | - | - | -
Isoleucine dehydrogenase | H2O + L-Isoleucine + NAD+ <-> H+ + NADH + Ammonium + R 2 Oxo 3 methylpentanoate | cytosol | 1.4.1.20, 1.4.1.9 | WP_021070978.1 | -
Imidazole glycerol 3 phosphate synthase | L-Glutamine + 5-[(5-phospho-1-deoxyribulos-1-ylamino)methylideneamino]-1-(5-phosphoribosyl)imidazole-4-carboxamide -> 5-Amino-1-(5-Phospho-D-ribosyl)imidazole-4-carboxamide + D-erythro-1-(Imidazol-4-yl)glycerol 3-phosphate + L-Glutamate + 2 H+ | cytosol | 2.4.2.-, 4.1.3.-, 4.3.2. | WP_021071377.1 | -
Imidazolonepropionase | H2O + 4-Imidazolone-5-propanoate -> N-Formimidoyl-L-glutamate | cytosol | 3.5.2, 3.5.2.7 | WP_021071390.1 | -
Methylmalonate semialdehyde dehydrogenase  acylating | CoA + NAD+ + S Methylmalonate semialdehyde -> CO2 + NADH + Propanoyl-CoA | cytosol | - | - | -
O succinylhomoserine lyase  methanethiol | O-Succinyl-L-homoserine + Methanethiol -> H+ + L-Methionine + Succinate | cytosol | 4.2.99.9 | - | -
L methionine R oxide  H2O2 | Hydrogen peroxide + L-Methionine -> H2O + L methionine R oxide | cytosol | - | WP_021072173.1 | -
L methionine R oxide reductase  trdrd | Reduced thioredoxin + L methionine R oxide -> H2O + L-Methionine + Oxidized thioredoxin | cytosol | - | WP_021072173.1 | -
Tryptophanase  L cysteine | L-Cysteine + H2O -> H+ + Hydrogen sulfide + Ammonium + Pyruvate | cytosol | 4.4.1.1, 4.4.1.28, 4.4.1.8 | WP_021069988.1 | -

Subsystem: Amino acids and related molecules